# Valine, leucine and isoleucine biosynthesis - Arachis hypogaea (peanut)
KEGG pathway ahf00290
Organism: Arachis hypogaea (peanut) (Eukaryotes > Plants > Eudicots > Pea family)
Genes are placed on KEGG's reference pathway by orthology. The organism may not use every step.
Class: Metabolism > Amino acid metabolism

## Valine/isoleucine biosynthesis, pyruvate => valine / 2-oxobutanoate => isoleucine (module M00019, complete in this genome)
1) Pyruvate => (S)-2-Acetolactate. (S)-2-Acetolactate + CO2 <=> 2 Pyruvate (R00226, EC 2.2.1.6). Catalysed by acetolactate synthase I/II/III large subunit: 112708149, 112714609, 112772799, 112782285; acetolactate synthase I/III small subunit: 112734287, 112792118.
2) (S)-2-Acetolactate <=> 3-Hydroxy-3-methyl-2-oxobutanoic acid (R05071, EC 1.1.1.86). Catalysed by ketol-acid reductoisomerase: 112707189, 112726657, 112737755, 112789883.
3) 3-Hydroxy-3-methyl-2-oxobutanoic acid <=> (R)-2,3-Dihydroxy-3-methylbutanoate. (R)-2,3-Dihydroxy-3-methylbutanoate + NADP+ <=> 3-Hydroxy-3-methyl-2-oxobutanoic acid + NADPH + H+ (R04440, EC 1.1.1.86). Catalysed by ketol-acid reductoisomerase: 112707189, 112726657, 112737755, 112789883.
  Alternative to steps 2-3: (S)-2-Acetolactate => (R)-2,3-Dihydroxy-3-methylbutanoate. (R)-2,3-Dihydroxy-3-methylbutanoate + NADP+ <=> (S)-2-Acetolactate + NADPH + H+ (R04439, EC 1.1.1.86). Catalysed by ketol-acid reductoisomerase: 112707189, 112726657, 112737755, 112789883.
4) (R)-2,3-Dihydroxy-3-methylbutanoate => 3-Methyl-2-oxobutanoic acid. (R)-2,3-Dihydroxy-3-methylbutanoate <=> 3-Methyl-2-oxobutanoic acid + H2O (R04441, EC 4.2.1.9). Catalysed by dihydroxy-acid dehydratase: 112741177, 112795867.
5) 3-Methyl-2-oxobutanoic acid => L-Valine. L-Valine + 2-Oxoglutarate <=> 3-Methyl-2-oxobutanoic acid + L-Glutamate (R01214, EC 2.6.1.42). Catalysed by branched-chain amino acid aminotransferase: 112706394, 112728658, 112728659, 112729468, 112766219, 112791346, 112791347, 112791348, 112800455.
6) New starting compound: 2-Oxobutanoate => (S)-2-Aceto-2-hydroxybutanoate. Pyruvate + 2-Oxobutanoate <=> (S)-2-Aceto-2-hydroxybutanoate + CO2 (R08648, EC 2.2.1.6). Catalysed by acetolactate synthase I/II/III large subunit: 112708149, 112714609, 112772799, 112782285; acetolactate synthase I/III small subunit: 112734287, 112792118.
7) (S)-2-Aceto-2-hydroxybutanoate <=> (R)-3-Hydroxy-3-methyl-2-oxopentanoate (R05069, EC 1.1.1.86). Catalysed by ketol-acid reductoisomerase: 112707189, 112726657, 112737755, 112789883.
8) (R)-3-Hydroxy-3-methyl-2-oxopentanoate <=> (R)-2,3-Dihydroxy-3-methylpentanoate. (R)-2,3-Dihydroxy-3-methylpentanoate + NADP+ <=> (R)-3-Hydroxy-3-methyl-2-oxopentanoate + NADPH + H+ (R05068, EC 1.1.1.86). Catalysed by ketol-acid reductoisomerase: 112707189, 112726657, 112737755, 112789883.
9) (R)-2,3-Dihydroxy-3-methylpentanoate => (S)-3-Methyl-2-oxopentanoic acid. (R)-2,3-Dihydroxy-3-methylpentanoate <=> (S)-3-Methyl-2-oxopentanoic acid + H2O (R05070, EC 4.2.1.9). Catalysed by dihydroxy-acid dehydratase: 112741177, 112795867.
10) (S)-3-Methyl-2-oxopentanoic acid => L-Isoleucine. L-Isoleucine + 2-Oxoglutarate <=> (S)-3-Methyl-2-oxopentanoic acid + L-Glutamate (R02199, EC 2.6.1.42). Catalysed by branched-chain amino acid aminotransferase: 112706394, 112728658, 112728659, 112729468, 112766219, 112791346, 112791347, 112791348, 112800455.

## Leucine biosynthesis, 2-oxoisovalerate => 2-oxoisocaproate (module M00432, complete in this genome)
1) 3-Methyl-2-oxobutanoic acid + Acetyl-CoA => alpha-Isopropylmalate. alpha-Isopropylmalate + CoA <=> Acetyl-CoA + 3-Methyl-2-oxobutanoic acid + H2O (R01213, EC 2.3.3.13). Catalysed by 2-isopropylmalate synthase: 112712371, 112727533, 112727743, 112727745, 112775296, 112789690.
2) alpha-Isopropylmalate <=> (2R,3S)-3-Isopropylmalate. alpha-Isopropylmalate <=> 2-Isopropylmaleate + H2O (R03968, EC 4.2.1.33). Catalysed by 3-isopropylmalate/(R)-2-methylmalate dehydratase large subunit: 112708188, 112711361, 112779389, 112782993; 3-isopropylmalate/(R)-2-methylmalate dehydratase small subunit: 112709797, 112775576. Then: (2R,3S)-3-Isopropylmalate <=> 2-Isopropylmaleate + H2O (R04001, EC 4.2.1.33). Catalysed by 3-isopropylmalate/(R)-2-methylmalate dehydratase large subunit: 112708188, 112711361, 112779389, 112782993; 3-isopropylmalate/(R)-2-methylmalate dehydratase small subunit: 112709797, 112775576.
3) (2R,3S)-3-Isopropylmalate => 4-Methyl-2-oxopentanoate. (2R,3S)-3-Isopropylmalate + NAD+ <=> (2S)-2-Isopropyl-3-oxosuccinate + NADH + H+ (R04426, EC 1.1.1.85). Catalysed by 3-isopropylmalate dehydrogenase: 112703791, 112717958, 112730461, 112762461, 112770996. Then: 4-Methyl-2-oxopentanoate + CO2 <=> (2S)-2-Isopropyl-3-oxosuccinate (R01652). Non-enzymatic.

## Isoleucine biosynthesis, pyruvate => 2-oxobutanoate (module M00535, partly present)
1) Pyruvate => (R)-2-Methylmalate. Reaction R07399. No gene is listed for this step.
2) (R)-2-Methylmalate => 2-Methylmaleate. (R)-2-Methylmalate <=> 2-Methylmaleate + H2O (R03896, EC 4.2.1.35). Catalysed by 3-isopropylmalate/(R)-2-methylmalate dehydratase large subunit: 112708188, 112711361, 112779389, 112782993; 3-isopropylmalate/(R)-2-methylmalate dehydratase small subunit: 112709797, 112775576.
3) 2-Methylmaleate => D-erythro-3-Methylmalate. 2-Methylmaleate + H2O <=> D-erythro-3-Methylmalate (R03898, EC 4.2.1.35). Catalysed by 3-isopropylmalate/(R)-2-methylmalate dehydratase large subunit: 112708188, 112711361, 112779389, 112782993; 3-isopropylmalate/(R)-2-methylmalate dehydratase small subunit: 112709797, 112775576.
4) D-erythro-3-Methylmalate => 2-Oxobutanoate. 2-Oxobutanoate + CO2 + NADH + H+ <=> D-erythro-3-Methylmalate + NAD+ (R00994, EC 1.1.1.85). Catalysed by 3-isopropylmalate dehydrogenase: 112703791, 112717958, 112730461, 112762461, 112770996.

## Further reactions
  L-Threonine => 2-Oxobutanoate. L-Threonine <=> 2-Oxobutanoate + Ammonia (R00996, EC 4.3.1.19). Catalysed by threonine dehydratase: 112728894, 112759169.
  L-Leucine <=> 4-Methyl-2-oxopentanoate. L-Leucine + 2-Oxoglutarate <=> 4-Methyl-2-oxopentanoate + L-Glutamate (R01090, EC 2.6.1.42). Catalysed by branched-chain amino acid aminotransferase: 112706394, 112728658, 112728659, 112729468, 112766219, 112791346, 112791347, 112791348, 112800455.

## Modules complete in this genome
  Valine/isoleucine biosynthesis, pyruvate => valine / 2-oxobutanoate => isoleucine (M00019)
  Isoleucine biosynthesis, threonine => 2-oxobutanoate => isoleucine (M00570)
  Leucine biosynthesis, 2-oxoisovalerate => 2-oxoisocaproate (M00432)
